Organism: Brassica oleracea
Source: MapMan bin assignment (PLAZA 5.0)

Genes assigned to this bin (1):
- BolC5t33048H

MapMan bin: Solute transport > carrier-mediated transport > ZIP family > metal cation transporter (ZTP)
Identifier: 24.2.11.4
Parent bin: Solute transport > carrier-mediated transport > ZIP family
